Organism: Rattus norvegicus

Inferred computationally, by protein orthology, from the curated human pathway; names of forms and residue numbers follow that pathway's proteins.

Steps, following the curated links (steps without a link are placed after those that make their inputs):

Step 1. GTP-bound RAC1 and CDC42 bind IQGAPs
IQGAP [cytosol] + Active RAC1/CDC42 [plasma membrane] -> RAC1,CDC42:GTP:IQGAPs [plasma membrane]
Where:
  IQGAP = any of IQGAP1 dimer, IQGAP2 dimer, IQGAP3 dimer
  IQGAP1 dimer = complex of 2 G3V7Q7
  IQGAP2 dimer = complex of 2 IQGAP2
  IQGAP3 dimer = complex of 2 IQGAP3
  Active RAC1/CDC42 = any of CDC42:GTP, Rac1:GTP
  CDC42:GTP = complex of GTP, CDC42
  Rac1:GTP = complex of GTP, Rac1
  RAC1,CDC42:GTP:IQGAPs = complex of IQGAP, Active RAC1/CDC42
PMID: 9199170, 17244649, 8798539, 11948177, 21730051
Follows, from another pathway: Activation of RAC1 by the PXN:CRK complex
Leads to: step 3, step 5, step 4

Step 2. IQGAP1 binds CDH1:CTTNB1:CTTNA1 and MEN1
IQGAP1 dimer [cytosol] + MEN1 [cytosol] + CDH1 dimer:CTNNB1:CTNNA1 [plasma membrane] -> CDH1 dimer:CTTNB1:CTTNA1:IQGAP1:MEN1 [plasma membrane]
Negative regulators: RAC1,CDC42:GTP:IQGAPs [plasma membrane]
Where:
  CDH1 dimer:CTNNB1:CTNNA1 = complex of CTNNA1, CDH1(155-882):Ca2+ dimer, CTNNB1
  CDH1(155-882):Ca2+ dimer = complex of 10 Ca2+, 2 CDH1(155-882) (Cdh1)
  CDH1 dimer:CTTNB1:CTTNA1:IQGAP1:MEN1 = complex of IQGAP1 dimer, MEN1, CDH1 dimer:CTNNB1:CTNNA1
PMID: 19079338, 10473551, 19737400, 9694656

Step 3. IQGAP1 binds CLIP1 and microtubules
CLIP1 [cytosol] + RAC1,CDC42:GTP:IQGAP1 [plasma membrane] + Microtubule [cytosol] -> RAC1,CDC42:GTP:IQGAP1:CLIP1:microtubule [plasma membrane]
Where:
  RAC1,CDC42:GTP:IQGAP1 = complex of IQGAP1 dimer, Active RAC1/CDC42
  Microtubule = complex of 13 Microtubule protofilament
  RAC1,CDC42:GTP:IQGAP1:CLIP1:microtubule = complex of CLIP1, RAC1,CDC42:GTP:IQGAP1, Microtubule
PMID: 12110184, 18237546

Step 4. IQGAPs bind CALM1
RAC1,CDC42:GTP:IQGAPs + CALM1:4Ca2+ -> RAC1:GTP,CDC42:GTP:IQGAPs:CALM1:4Ca2+
Location: plasma membrane
Where:
  CALM1:4Ca2+ = complex of 4 Ca2+, CALM1 (Calm3)
  RAC1:GTP,CDC42:GTP:IQGAPs:CALM1:4Ca2+ = complex of RAC1,CDC42:GTP:IQGAPs, CALM1:4Ca2+
PMID: 9199170, 22944912, 21299499, 21730051

Step 5. IQGAPs bind F-actin, which is inhibited by calmodulin
RAC1,CDC42:GTP:IQGAPs [plasma membrane] + F-actin [cytosol] -> RAC1,CDC42:GTP:IQGAP:F-actin [plasma membrane]
Negative regulators: RAC1:GTP,CDC42:GTP:IQGAPs:CALM1:4Ca2+ [plasma membrane]
Where:
  RAC1,CDC42:GTP:IQGAP:F-actin = complex of RAC1,CDC42:GTP:IQGAPs, F-actin
PMID: 9199170, 17244649, 8756646, 9368021, 21730051

Participating genes (11): Calm3, Cdc42, Cdh1, Clip1, Ctnna1, Ctnnb1, G3V7Q7, Iqgap2, Iqgap3, Men1, Rac1

These steps make up the pathway: RHO GTPases activate IQGAPs
Reactome R-RNO-5626467

Part of: RHO GTPase Effectors

PMID: 9199170, 22182509, 17244649, 8798539, 11948177, 8756646, 9368021, 21730051